Thiamine diphosphate biosynthesis in Ectopseudomonas chengduensis

Class: Cofactor biosynthesis. Proteins placed by automatic annotation (unreviewed entries).

Sub-pathway: thiamine phosphate from 4-amino-2-methyl-5-diphosphomethylpyrimidine and 4-methyl-5-(2-phosphoethyl)-thiazole
Step 1 of 1: thiamine phosphate synthase (EC 2.5.1.3). Genes: thiE (SAMN05216576_11533, A0A1G6U6B0)
  4-methyl-5-(2-phosphooxyethyl)-thiazole + 4-amino-2-methyl-5-(diphosphooxymethyl)pyrimidine + H(+) = thiamine phosphate + diphosphate [RHEA:22328]
  2-[(2R,5Z)-2-carboxy-4-methylthiazol-5(2H)-ylidene]ethyl phosphate + 4-amino-2-methyl-5-(diphosphooxymethyl)pyrimidine + 2 H(+) = thiamine phosphate + CO2 + diphosphate [RHEA:47844]
  2-(2-carboxy-4-methylthiazol-5-yl)ethyl phosphate + 4-amino-2-methyl-5-(diphosphooxymethyl)pyrimidine + 2 H(+) = thiamine phosphate + CO2 + diphosphate [RHEA:47848]

Sub-pathway: thiamine diphosphate from thiamine phosphate
Step 1 of 1: thiamine-phosphate kinase (EC 2.7.4.16). Genes: thiL (SAMN05216576_12467, A0A1G6WJ78)
  thiamine phosphate + ATP = thiamine diphosphate + ADP [RHEA:15913]

Not placed at a step:
Member: tRNA uracil 4-sulfurtransferase (EC 2.8.1.4). Genes: thiI (SAMN05216576_12038, A0A1G6VQU2)
  [ThiI sulfur-carrier protein]-S-sulfanyl-L-cysteine + a uridine in tRNA + 2 reduced [2Fe-2S]-[ferredoxin] + ATP + H(+) = [ThiI sulfur-carrier protein]-L-cysteine + a 4-thiouridine in tRNA + 2 oxidized [2Fe-2S]-[ferredoxin] + AMP + diphosphate [RHEA:24176]
  [ThiS sulfur-carrier protein]-C-terminal Gly-Gly-AMP + S-sulfanyl-L-cysteinyl-[cysteine desulfurase] + AH2 = [ThiS sulfur-carrier protein]-C-terminal-Gly-aminoethanethioate + L-cysteinyl-[cysteine desulfurase] + A + AMP + 2 H(+) [RHEA:43340]
Member: phosphomethylpyrimidine synthase (EC 4.1.99.17). Genes: thiC (SAMN05216576_101849, A0A1G6JT93)
  5-amino-1-(5-phospho-beta-D-ribosyl)imidazole + S-adenosyl-L-methionine = 4-amino-2-methyl-5-(phosphooxymethyl)pyrimidine + CO + 5'-deoxyadenosine + formate + L-methionine + 3 H(+) [RHEA:24840]
Member: thiazole synthase (EC 2.8.1.10). Genes: thiG (SAMN05216576_113181, A0A1G6TET0)
  [ThiS sulfur-carrier protein]-C-terminal-Gly-aminoethanethioate + 2-iminoacetate + 1-deoxy-D-xylulose 5-phosphate = [ThiS sulfur-carrier protein]-C-terminal Gly-Gly + 2-[(2R,5Z)-2-carboxy-4-methylthiazol-5(2H)-ylidene]ethyl phosphate + 2 H2O + H(+) [RHEA:26297]
Other members. Genes: SAMN05216576_110156 (A0A1G6RVK3), SAMN05216576_11532 (A0A1G6U8B2)
